MapMan bin: Protein modification > phosphorylation > TKL protein kinase superfamily > receptor-like protein kinase (RLCK-VI)
Species: Sequoiadendron giganteum
Database: MapMan bin assignment (PLAZA 5.0)
Identifier: 18.4.1.36
Parent bin: Protein modification > phosphorylation > TKL protein kinase superfamily

Genes assigned to this bin (8):
SEGI_15821 SEGI_06060 SEGI_10155 SEGI_41362 SEGI_07572 SEGI_25987 SEGI_38376 SEGI_23465
